KBase model GCF_000981545.1: Streptomycin biosynthesis
Organism: Candidatus Filomicrobium marinum
6 reactions and 2 genes.
The model file names no subsystems; reactions are grouped by the subsystem or pathway that their identifiers have in BiGG, VMH, KEGG or MetaCyc, so a group may be only a fragment of its pathway.

reaction | equation | compartment | EC | gene rule | PMID
rxn00883_c0: 1D-myo-Inositol 3-phosphate phosphohydrolase | H2O + Inositol 3-phosphate → Phosphate + L-Inositol | cytosol | 3.1.3.25 | YBN1229_RS00995 | -
rxn00216_c0: ATP:D-glucose 6-phosphotransferase | ATP + D-Glucose ⇌ ADP + H+ + D-glucose-6-phosphate | cytosol | 2.7.1.1, 2.7.1.2 | YBN1229_RS01790 | -
rxn01675_c0: dTTP:alpha-D-glucose-1-phosphate thymidylyltransferase | Glucose-1-phosphate + TTP → PPi + dTDPglucose | cytosol | 2.7.7.24 | - | -
rxn01997_c0: dTDPglucose 4,6-hydro-lyase | dTDPglucose → H2O + dTDP-4-oxo-6-deoxy-D-glucose | cytosol | 4.2.1.46 | - | -
rxn02000_c0: dTDP-4-dehydro-6-deoxy-D-glucose 3,5-epimerase | dTDP-4-oxo-6-deoxy-D-glucose → dTDP-4-oxo-L-rhamnose | cytosol | 5.1.3.13 | - | -
rxn02003_c0: dTDP-6-deoxy-L-mannose:NADP+ 4-oxidoreductase | NADPH + H+ + dTDP-4-oxo-L-rhamnose → NADP + dTDP-rhamnose | cytosol | 1.1.1.133 | - | -

Genes: YBN1229_RS00995, YBN1229_RS01790